Sphingolipid metabolism in Kluyveromyces marxianus
Subsystem of kmar (Kluyveromyces_marxianus-GEM), a genome-scale metabolic model of Kluyveromyces marxianus. It holds 17 reactions and 15 genes.

1. R06522 C3 (Ceramide1-phosphate+H2O=>N-Acylsphingosine+Orthophosphate)
   H2O + Ceramide 1-phosphate -> Orthophosphate + N-Acylsphingosine  (cytoplasm)
   Genes: COBRAProtein354 or COBRAProtein13 or COBRAProtein261

2. R01497 C3 (UDP-glucose+N-Acylsphingosine=>UDP+beta-D-Glucosyl-(1<->1)-ceramide)
   UDP-glucose + N-Acylsphingosine -> beta-D-Glucosyl-(1<->1)-ceramide + UDP  (cytoplasm)
   Genes: COBRAProtein249

3. R01494 C3 (N-Acylsphingosine+H2O=>Fattyacid+Sphingosine)
   H2O + N-Acylsphingosine -> Fatty acid + Sphingosine  (cytoplasm)
   Genes: COBRAProtein139

4. R01926 C3 (Sphingosine+ATP=>Sphingosine1-phosphate+ADP)
   ATP + Sphingosine -> ADP + Sphingosine 1-phosphate  (cytoplasm)
   Genes: COBRAProtein440

5. R06521 C3 (Sphingosine1-phosphate+H2O=>Sphingosine+Orthophosphate)
   H2O + Sphingosine 1-phosphate -> Orthophosphate + Sphingosine  (cytoplasm)
   Genes: COBRAProtein354 or COBRAProtein13 or COBRAProtein261

6. R06516 C3 (Sphingosine1-phosphate=>Ethanolaminephosphate+Hexadecenal)
   Sphingosine 1-phosphate -> Ethanolamine phosphate + Hexadecenal  (cytoplasm)
   Genes: COBRAProtein357

7. R04856 C3 (Sulfatide+H2O=>Galactosylceramide+Sulfate)
   H2O + Sulfatide -> Galactosylceramide + Sulfate  (cytoplasm)
   Genes: COBRAProtein607 or COBRAProtein805

8. R01281 C3 (Palmitoyl-CoA+L-Serine=>3-Dehydrosphinganine+CoA+CO2)
   Palmitoyl-CoA + L-Serine -> CoA + 3-Dehydrosphinganine + CO2  (cytoplasm)
   Genes: COBRAProtein104

9. R02978 C3 (3-Dehydrosphinganine+NADPH+H+=>Sphinganine+NADP+)
   H+ + 3-Dehydrosphinganine + NADPH -> NADP+ + Sphinganine  (cytoplasm)
   Genes: COBRAProtein519

10. R02976 C3 (ATP+Sphinganine=>ADP+Sphinganine1-phosphate)
   ATP + Sphinganine -> ADP + Sphinganine 1-phosphate  (cytoplasm)
   Genes: COBRAProtein440

11. R06520 C3 (Sphinganine1-phosphate+H2O=>Sphinganine+Orthophosphate)
   H2O + Sphinganine 1-phosphate -> Orthophosphate + Sphinganine  (cytoplasm)
   Genes: COBRAProtein354 or COBRAProtein13 or COBRAProtein261

12. R06525 C3 (Sphinganine+NADPH+H++Oxygen=>Phytosphingosine+NADP++H2O)
   H+ + Oxygen + NADPH + Sphinganine -> H2O + NADP+ + Phytosphingosine  (cytoplasm)
   Genes: COBRAProtein358

13. R06517 C3 (Acyl-CoA+Sphinganine=>CoA+Dihydroceramide)
   Acyl-CoA + Sphinganine -> CoA + Dihydroceramide  (cytoplasm)
   Genes: COBRAProtein298 or COBRAProtein795

14. R06526 C3 (Dihydroceramide+NADPH+H++Oxygen=>Phytoceramide+NADP++H2O)
   H+ + Oxygen + NADPH + Dihydroceramide -> H2O + NADP+ + Phytoceramide  (cytoplasm)
   Genes: COBRAProtein358

15. R06528 C3 (Phytoceramide+H2O=>Fattyacid+Phytosphingosine)
   H2O + Phytoceramide -> Phytosphingosine + Fatty acid  (cytoplasm)
   Genes: COBRAProtein139

16. R06518 C3 (Dihydroceramide+H2O=>Fattyacid+Sphinganine)
   H2O + Dihydroceramide -> Sphinganine + Fatty acid  (cytoplasm)
   Genes: COBRAProtein139

17. R03355 C3 (beta-D-Galactosyl-(1->4)-beta-D-glucosyl-(1<->1)-ceramide+H2O=>beta-D-Glucosyl-(1<->1)-ceramide+D-Galactose)
   beta-D-Galactosyl-(1->4)-beta-D-glucosyl-(1<->1)-ceramide + H2O -> beta-D-Glucosyl-(1<->1)-ceramide + D-Galactose  (cytoplasm)
   Genes: COBRAProtein285

Genes: COBRAProtein354, COBRAProtein13, COBRAProtein261, COBRAProtein358, COBRAProtein440, COBRAProtein607, COBRAProtein805, COBRAProtein249, COBRAProtein357, COBRAProtein104, COBRAProtein519, COBRAProtein285, COBRAProtein298, COBRAProtein795, COBRAProtein139